EMBL GEMs Gayadomonas joobiniege G7: Putative Transporters
Organism: Gayadomonas joobiniege G7
3 reactions and 1 gene.
The model file names no subsystems; reactions are grouped by the subsystem or pathway that their identifiers have in BiGG, VMH, KEGG or MetaCyc, so a group may be only a fragment of its pathway.

reaction | equation | compartment | EC | gene rule | PMID
Cyanate transport via proton symport | Cyanate [extracellular space] + H+ [extracellular space] → Cyanate [cytosol] + H+ [cytosol] | several | - | - | -
4-aminobutyrate/glutamate antiport | 4-Aminobutanoate [cytosol] + L-Glutamate [extracellular space] ⇌ L-Glutamate [cytosol] + 4-Aminobutanoate [extracellular space] | several | - | - | -
3-phenylpropionate transport via proton symport, reversible | H+ [extracellular space] + Phenylpropanoate [extracellular space] ⇌ H+ [cytosol] + Phenylpropanoate [cytosol] | several | - | WP_017445647.1 | -